Tetrahydrofolate biosynthesis in Mycobacterium lepromatosis

Class: Cofactor biosynthesis. Proteins placed by automatic annotation (unreviewed entries).

Sub-pathway: 2-amino-4-hydroxy-6-hydroxymethyl-7,8-dihydropteridine diphosphate from 7,8-dihydroneopterin triphosphate
Step 3 of 4: dihydroneopterin aldolase (EC 4.1.2.25); 7,8-dihydroneopterin oxygenase (EC 1.13.11.81). Genes: folB (MLPM_0225, A0A0F4ESL2)
  7,8-dihydroneopterin = 6-hydroxymethyl-7,8-dihydropterin + glycolaldehyde [RHEA:10540]
  7,8-dihydroneopterin + O2 = 7,8-dihydroxanthopterin + glycolaldehyde + formate + H(+) [RHEA:45332]
Step 4 of 4: 2-amino-4-hydroxy-6-hydroxymethyldihydropteridine diphosphokinase (EC 2.7.6.3). Genes: folK (MLPM_0226, A0A0F4ESI4)
  6-hydroxymethyl-7,8-dihydropterin + ATP = (7,8-dihydropterin-6-yl)methyl diphosphate + AMP + H(+) [RHEA:11412]

Sub-pathway: 7,8-dihydrofolate from 2-amino-4-hydroxy-6-hydroxymethyl-7,8-dihydropteridine diphosphate and 4-aminobenzoate
Step 1 of 2: dihydropteroate synthase (EC 2.5.1.15). Genes: folP1 (MLPM_0224, A0A0F4ET41)
  (7,8-dihydropterin-6-yl)methyl diphosphate + 4-aminobenzoate = 7,8-dihydropteroate + diphosphate [RHEA:19949]

Sub-pathway: 5,6,7,8-tetrahydrofolate from 7,8-dihydrofolate
Step 1 of 1: dihydrofolate reductase (EC 1.5.1.3). Genes: dfrA (MLPM_1518, A0A0F4EQ70)
  (6S)-5,6,7,8-tetrahydrofolate + NADP(+) = 7,8-dihydrofolate + NADPH + H(+) [RHEA:15009]

Not placed at a step:
Other members. Genes: folP2 (MLPM_1063, A0A0F4ER22)
